Chlorophyll biosynthesis in Niveispirillum lacus

Class: Porphyrin-containing compound metabolism. Proteins placed by automatic annotation (unreviewed entries).

Member: magnesium-protoporphyrin IX monomethyl ester (oxidative) cyclase (EC 1.14.13.81). Genes: acsF (CHU95_11260, A0A255YZE7)
  Mg-protoporphyrin IX 13-monomethyl ester + 3 NADPH + 3 O2 + 2 H(+) = 3,8-divinyl protochlorophyllide a + 3 NADP(+) + 5 H2O [RHEA:33235]
